KBase model GCF_000009725.1: Sulfur metabolism
Organism: Synechocystis sp. PCC 6803
3 reactions and 1 gene.
The model file names no subsystems; reactions are grouped by the subsystem or pathway that their identifiers have in BiGG, VMH, KEGG or MetaCyc, so a group may be only a fragment of its pathway.

1. AMP,sulfite:thioredoxin-disulfide oxidoreductase(adenosine-5'-phosphosulfate-forming), EC 1.8.4.10
   APS + trdrd -> AMP + H+ + Sulfite + trdox  (cytosol)
   Genes: SGL_RS03060
   KEGG R07176

2. adenosine 3',5'-bisphosphate,sulfite:oxidized-thioredoxin oxidoreductase (3'-phosphoadenosine-5'-phosphosulfate -forming), EC 1.8.4.8
   3-phosphoadenylylsulfate + trdrd <-> Adenosine 3-5-bisphosphate + H+ + Sulfite + trdox  (cytosol)
   Genes: SGL_RS03060
   KEGG R02021

3. L-homocysteine hydrogen-sulfide-lyase (deaminating; 2-oxobutanoate-forming), EC 4.4.1.2
   NH3 + H+ + 2-Oxobutyrate + H2S -> H2O + Homocysteine  (cytosol)
   KEGG R01283